Pathway: ABC transporters - Staphylococcus schleiferi 2317-03
KEGG pathway sscz02010
Organism: Staphylococcus schleiferi 2317-03 (Prokaryotes > Bacteria > Bacilli > Staphylococcus)
Projected from a reference pathway through KEGG orthologs, so not all of it need apply to this organism.
Class: Environmental Information Processing > Membrane transport

The ATP-binding cassette (ABC) transporters form one of the largest known protein families, and are widespread in bacteria, archaea, and eukaryotes. They couple ATP hydrolysis to active transport of a wide variety of substrates such as ions, sugars, lipids, sterols, peptides, proteins, and drugs. The structure of a prokaryotic ABC transporter usually consists of three components; typically two integral membrane proteins each having six transmembrane segments, two peripheral proteins that bind and hydrolyze ATP, and a periplasmic (or lipoprotein) substrate-binding protein. Many of the genes for the three components form operons as in fact observed in many bacterial and archaeal genomes. On the other hand, in a typical eukaryotic ABC transporter, the membrane spanning protein and the ATP-binding protein are fused, forming a multi-domain protein with the membrane-spanning domain (MSD) and the nucleotide-binding domain (NBD).

Interactions and regulation (reference wiring, genes placed by orthology):
Key: -> activation, -| inhibition, => induced expression, =| repressed expression, --- binding, -+- dissociation, ..> indirect effect, -/- lost interaction, ... state change.
Orthophosphate is linked to the complex of RN70_06200 [pstB] + RN70_06195 [pstA] + RN70_06190 [pstC] + RN70_06185 [pstS] (relation type not given)
Teichoic acid is linked to the complex of RN70_04580 [tagH]/RN70_08935 [tagH]/RN70_10845 [tagH] + RN70_04585 [tagG]/RN70_08975 [tagG]/RN70_10840 [tagG] (relation type not given)
Hemine is linked to the complex of RN70_02680 [hrtA] + RN70_02675 [hrtB] (relation type not given)
Spermidine/Putrescine is linked to the complex of RN70_08710 [potA] + RN70_08705 [potB] + RN70_08700 [potC] + RN70_08695 [potD] (relation type not given)
Molybdate is linked to the complex of RN70_03120 [modC] + RN70_03115 [modB] + RN70_03110 [modA] (relation type not given)
Bacitracin is linked to the complex of RN70_10740 [bceA] + RN70_10735 [bceB] (relation type not given)
L-Arginine/L-Lysine/L-Histidine is linked to the complex of RN70_04795 [artQ] + glnQ (relation type not given)
Betaine/Choline/L-Proline is linked to the complex of RN70_02375 [opuA]/RN70_10395 [opuA] + RN70_02380 [opuBD]/RN70_02385 [opuBD] + RN70_05165 [opuC]/RN70_10390 [opuC] (relation type not given)
D-Methionine is linked to the complex of RN70_10010 [metN]/RN70_12095 [metN] + RN70_10005 [metI]/RN70_12100 [metI] + RN70_04240 [metQ] group (RN70_04240 [metQ], RN70_04245 [metQ], RN70_09995 [metQ], RN70_10000 [metQ], RN70_12105 [metQ]) (relation type not given)
Oligopeptide is linked to the complex of RN70_09325 [oppF] + RN70_09330 [oppD] + RN70_09335 [oppC] + RN70_09340 [oppB] + RN70_09320 [oppA] (relation type not given)
Nickel(2+) is linked to the complex of RN70_11875 [nikE] + RN70_11880 [nikD] + RN70_11885 [nikC] + RN70_11890 [nikB] + RN70_11895 [nikA] (relation type not given)
Fe(III)dicitrate is linked to the complex of RN70_03515 [fecB] + RN70_03520 [fecC] + fecD (relation type not given)
Manganese is linked to the complex of RN70_10865 [mntA] + RN70_10870 [mntB] + RN70_10875 [mntC] (relation type not given)
Zinc cation is linked to the complex of RN70_06155 [znuC] + RN70_06160 [znuB] + RN70_01730 [znuA] (relation type not given)
Biotin is linked to RN70_03075 [bioY] (relation type not given)
Biotin is linked to the complex of RN70_03390 [ecfT]/RN70_08825 [ecfT] + cbiO + RN70_03075 [bioY] + RN70_03385 [ecfA2] (relation type not given)

Genes:
RN70_03110: molybdenum ABC transporter substrate-binding protein [K02020]
RN70_03115: molybdenum ABC transporter permease [K02018]
RN70_03120: molybdenum ABC transporter ATP-binding protein [K02017; EC 7.3.2.5]
RN70_08695: spermidine/putrescine ABC transporter substrate-binding protein [K11069]
RN70_08700: spermidine/purescine ABC transporter permease [K11070]
RN70_08705: spermidine/putrescine ABC transporter permease [K11071]
RN70_08710: spermidine/putrescine ABC transporter ATP-binding protein [K11072; EC 7.6.2.11]
RN70_05165: glycine/betaine ABC transporter substrate-binding protein [K05845]
RN70_10390: glycine/betaine ABC transporter permease [K05845]
RN70_02380: choline ABC transporter permease [K05846]
RN70_02385: amino acid ABC transporter permease [K05846]
RN70_02375: glycine/betaine ABC transporter ATP-binding protein [K05847; EC 7.6.2.9]
RN70_10395: glycine/betaine ABC transporter ATP-binding protein [K05847; EC 7.6.2.9]
RN70_00630: D-ribose pyranase [K06726; EC 5.4.99.62]
RN70_06185: thioredoxine reductase [K02040]
RN70_06190: phosphate ABC transporter permease [K02037]
RN70_06195: phosphate ABC transporter permease [K02038]
RN70_06200: phosphate ABC transporter ATP-binding protein [K02036; EC 7.3.2.1]
RN70_04795: glutamate ABC transporter permease [K17077, K23059]
glnQ (RN70_04800): glutamine ABC transporter ATP-binding protein [K23060; EC 7.4.2.1]
RN70_04240: methionine ABC transporter substrate-binding protein [K02073]
RN70_04245: metal ABC transporter substrate-binding protein [K02073]
RN70_09995: methionine ABC transporter substrate-binding protein [K02073]
RN70_10000: methionine ABC transporter substrate-binding protein [K02073]
RN70_12105: methionine ABC transporter substrate-binding protein [K02073]
RN70_10005: methionine ABC transporter permease [K02072]
RN70_12100: methionine ABC transporter permease [K02072]
RN70_10010: methionine ABC transporter ATP-binding protein [K02071]
RN70_12095: methionine ABC transporter ATP-binding protein [K02071]
RN70_09320: peptide ABC transporter substrate-binding protein [K15580]
RN70_09340: peptide ABC transporter permease [K15581]
RN70_09335: peptide ABC transporter permease [K15582]
RN70_09330: peptide ABC transporter ATP-binding protein [K15583]
RN70_09325: peptide ABC transporter ATP-binding protein [K10823]
RN70_11895: nickel ABC transporter substrate-binding protein [K15584]
RN70_11890: nickel transporter permease NikB [K15585]
RN70_11885: peptide ABC transporter permease [K15586]
RN70_11880: peptide ABC transporter ATP-binding protein [K15587; EC 7.2.2.11]
RN70_11875: peptide ABC transporter ATP-binding protein [K10824; EC 7.2.2.11]
RN70_03515: iron citrate ABC transporter substrate-binding protein [K23181]
fecD (RN70_03525): iron-dicitrate transporter subunit FecD [K23182]
RN70_03520: siderophore ABC transporter permease [K23183]
RN70_10875: manganese ABC transporter substrate-binding protein [K19975]
RN70_10870: manganese ABC transporter permease [K19976]
RN70_10865: phosphonate ABC transporter ATP-binding protein [K19973; EC 7.2.2.5]
RN70_01730: zinc ABC transporter substrate-binding protein [K09815]
RN70_06160: metal ABC transporter permease [K09816]
RN70_06155: zinc ABC transporter ATP-binding protein [K09817; EC 7.2.2.20]
RN70_03075: biotin biosynthesis protein BioY [K03523]
RN70_03390: transporter [K16785]
RN70_08825: cobalt ABC transporter permease [K16785]
cbiO (RN70_03380): cobalt transporter ATP-binding subunit [K16786; EC 7.-.-.-]
RN70_03385: ATP-binding protein [K16787; EC 7.-.-.-]
RN70_04585: teichoic acid translocation permease [K09692]
RN70_08975: teichoic acid ABC transporter permease [K09692]
RN70_10840: teichoic acid ABC transporter permease [K09692]
RN70_04580: teichoic acid ABC transporter ATP-binding protein [K09693; EC 7.5.2.4]
RN70_08935: teichoic acid ABC transporter ATP-binding protein [K09693; EC 7.5.2.4]
RN70_10845: teichoic acids export protein ATP-binding subunit [K09693; EC 7.5.2.4]
RN70_02675: hemin ABC transporter permease [K09813]
RN70_02680: hemin ABC transporter ATP-binding protein [K09814; EC 7.6.2.-]
RN70_10735: bacitracin ABC transporter permease [K11632]
RN70_10740: bacitracin ABC transporter ATP-binding protein [K11631]
RN70_02325: multidrug ABC transporter ATP-binding protein [K18889]
RN70_02330: multidrug ABC transporter ATP-binding protein [K18890]
RN70_10820: antibiotic ABC transporter ATP-binding protein [K18104; EC 7.6.2.2]
RN70_10560: cysteine ABC transporter ATP-binding protein [K16012]
RN70_10565: cysteine ABC transporter ATP-binding protein [K16013]
